Folate transport and metabolism - Zalophus californianus (California sea lion)
KEGG pathway zca04981
Organism: Zalophus californianus (California sea lion) (Eukaryotes > Animals > Mammals > Carnivora)
The steps and any description are KEGG's general ones. This genome's genes are matched to them by orthology.
Class: Organismal Systems > Digestive system

Genes:
- 113925224: dihydrofolate reductase-like [K00287; EC 1.5.1.3]
- DHFR (113929321): dihydrofolate reductase isoform X1 [K00287; EC 1.5.1.3]
- MTHFD1 (113909448): C-1-tetrahydrofolate synthase, cytoplasmic isoform X1 [K00288; EC 1.5.1.5, 3.5.4.9, 6.3.4.3]
- BHMT (113929554): betaine--homocysteine S-methyltransferase 1 [K00544; EC 2.1.1.5]
- 113929935: LOW QUALITY PROTEIN: S-methylmethionine--homocysteine S-methyltransferase BHMT2-like [K00547; EC 2.1.1.10]
- MTR (113923351): methionine synthase isoform X1 [K00548; EC 2.1.1.13]
- TYMS (113912637): thymidylate synthase [K00560; EC 2.1.1.45]
- SHMT1 (113908024): serine hydroxymethyltransferase, cytosolic [K00600; EC 2.1.2.1]
- 113914494: serine hydroxymethyltransferase, cytosolic-like [K00600; EC 2.1.2.1]
- SHMT2 (113921915): serine hydroxymethyltransferase, mitochondrial [K00600; EC 2.1.2.1]
- FPGS (113934243): folylpolyglutamate synthase, mitochondrial isoform X1 [K01930; EC 6.3.2.17]
- MTHFS (113909797): 5-formyltetrahydrofolate cyclo-ligase isoform X1 [K01934; EC 6.3.3.2]
- 113923148: solute carrier organic anion transporter family, member 1B [K05043]
- ABCC1 (113932216): multidrug resistance-associated protein 1 isoform X1 [K05665; EC 7.6.2.3]
- ABCC2 (113918718): ATP-binding cassette, subfamily C (CFTR/MRP), member 2 [K05666]
- ABCC3 (113939345): ATP-binding cassette, subfamily C (CFTR/MRP), member 3 [K05667]
- ABCC5 (113918606): ATP-binding cassette, subfamily C (CFTR/MRP), member 5 [K05668]
- ABCC4 (113920185): ATP-binding cassette, subfamily C (CFTR/MRP), member 4 [K05673]
- ABCG2 (113925225): ATP-binding cassette, subfamily G (WHITE), member 2 [K05681]
- 113914612: MFS transporter, OCT family, solute carrier family 22 (organic anion transporter), member 6 [K08203]
- SLC22A8 (113914654): MFS transporter, OCT family, solute carrier family 22 (organic anion transporter), member 8 [K08205]
- 113915116: folate receptor [K13649]
- FOLR2 (113915117): folate receptor [K13649]
- SLCO2B1 (113914400): solute carrier organic anion transporter family, member 2B [K14352]
- FOLH1B (113913704): putative N-acetylated-alpha-linked acidic dipeptidase [K14592; EC 3.4.17.21]
- SLC19A1 (113916506): solute carrier family 19 (folate transporter), member 1 [K14609]
- SLC46A1 (113939403): MFS transporter, PCFT/HCP family, solute carrier family 46 (folate transporter), member 1 [K14613]
- MTHFR (113933704): methylenetetrahydrofolate reductase isoform X1 [K25004; EC 1.5.1.53]
